Homologous recombination - Aphidius gifuensis
KEGG pathway agif03440
Organism: Aphidius gifuensis (Eukaryotes > Animals > Insects > Hymenoptera)
Projected from a reference pathway through KEGG orthologs, so not all of it need apply to this organism.
Class: Genetic Information Processing > Replication and repair

Homologous recombination (HR) is essential for the accurate repair of DNA double-strand breaks (DSBs), potentially lethal lesions. HR takes place in the late S-G2 phase of the cell cycle and involves the generation of a single-stranded region of DNA, followed by strand invasion, formation of a Holliday junction, DNA synthesis using the intact strand as a template, branch migration and resolution. It is investigated that RecA/Rad51 family proteins play a central role. The breast cancer susceptibility protein Brca2 and the RecQ helicase BLM (Bloom syndrome mutated) are tumor suppressors that maintain genome integrity, at least in part, through HR.

## Interactions and regulation (reference wiring, genes placed by orthology)
  Key: -> activation, -| inhibition, => induced expression, =| repressed expression, --- binding, -+- dissociation, ..> indirect effect, -/- lost interaction, ... state change.
  rad50 --- mre11
  rad50 is linked to 122857279 [NBN] (relation type not given)
  122848361 [BRIP1] --- mus101
  122855178 [BABAM] --- 122848111 [BRE]; 122857507 [BRCC3]; 122852852 [FAM175A]

## Genes
  mtSSB (122852133): single-stranded DNA-binding protein, mitochondrial [K03111]
  rad50 (122856954): DNA repair protein RAD50 isoform X1 [K10866; EC 3.6.-.-]
  mre11 (122848956): double-strand break repair protein MRE11-like [K10865]
  122857279: nibrin [K10867]
  tefu (122861083): serine-protein kinase ATM [K04728; EC 2.7.11.1]
  122848361: Fanconi anemia group J protein homolog [K15362; EC 5.6.2.3]
  mus101 (122849209): DNA topoisomerase 2-binding protein 1-B isoform X1 [K10728]
  122852852: BRISC complex subunit FAM175B-like [K20774]
  122855178: BRISC and BRCA1-A complex member 1-like [K20776]
  122848111: BRISC and BRCA1-A complex member 2-like [K12173]
  122857507: lys-63-specific deubiquitinase BRCC36-like isoform X1 [K11864; EC 3.4.19.-]
  122856936: uncharacterized protein MAL13P1.304-like [K08775]
  RpA-70 (122858675): replication protein A 70 kDa DNA-binding subunit [K07466]
  122857898: replication protein A 32 kDa subunit-like [K10739]
  122857903: replication protein A 32 kDa subunit-like [K10739]
  122851174: uncharacterized protein LOC122851174 [K10740]
  122851591: uncharacterized protein LOC122851591 [K10740]
  122853116: DNA repair protein RAD51 homolog 1-like [K04482]
  122861134: DNA repair protein RAD52 homolog [K10873]
  122855972: DNA repair protein RAD51 homolog 3-like [K10870]
  122857327: DNA repair protein RAD51 homolog 4-like [K10871]
  Rad51D (122857330): DNA repair protein RAD51 homolog 4-like [K10871]
  Xrcc2 (122860216): DNA repair protein XRCC2-like [K10879]
  122852980: DNA repair protein XRCC3-like isoform X1 [K10880]
  okr (122849739): DNA repair and recombination protein RAD54-like [K10875; EC 5.6.2.-]
  DNApol-delta (122858658): DNA polymerase delta catalytic subunit isoform X1 [K02327; EC 2.7.7.7]
  122849577: DNA polymerase delta subunit 2-like [K02328]
  PolD3 (122857028): DNA polymerase delta subunit 3 [K03504]
  Blm (122859430): Bloom syndrome protein homolog isoform X1 [K10901; EC 5.6.2.4]
  122853378: LOW QUALITY PROTEIN: DNA topoisomerase 3-alpha-like [K03165; EC 5.6.2.1]
  122853483: DNA topoisomerase 3-alpha-like [K03165; EC 5.6.2.1]
  Top3beta (122857852): DNA topoisomerase 3-beta-1 [K03165; EC 5.6.2.1]
  mus81 (122853452): crossover junction endonuclease MUS81 [K08991; EC 3.1.22.-]
  mms4 (122852279): probable crossover junction endonuclease EME2 [K10882; EC 3.1.22.-]
